C5-Branched dibasic acid metabolism - Sphingorhabdus sp. YGSMI21
KEGG pathway sphy00660
Organism: Sphingorhabdus sp. YGSMI21 (Prokaryotes > Bacteria > Alphaproteobacteria > Sphingorhabdus)
Genes are placed on KEGG's reference pathway by orthology. The organism may not use every step.
Class: Metabolism > Carbohydrate metabolism

Isoleucine biosynthesis, pyruvate => 2-oxobutanoate (module M00535, partly present):
1. Pyruvate => (R)-2-Methylmalate. Reaction R07399. No gene is listed for this step.
2. (R)-2-Methylmalate <=> 2-Methylmaleate. (R)-2-Methylmalate <=> 2-Methylmaleate + H2O (R03896, EC 4.2.1.35). Catalysed by 3-isopropylmalate/(R)-2-methylmalate dehydratase large subunit: CHN51_04210, leuC (CHN51_07570), leuC (CHN51_10580); 3-isopropylmalate/(R)-2-methylmalate dehydratase small subunit: leuD (CHN51_04205), leuD (CHN51_07565), leuD (CHN51_10590).
3. 2-Methylmaleate <=> D-erythro-3-Methylmalate. 2-Methylmaleate + H2O <=> D-erythro-3-Methylmalate (R03898, EC 4.2.1.35). Catalysed by 3-isopropylmalate/(R)-2-methylmalate dehydratase large subunit: CHN51_04210, leuC; 3-isopropylmalate/(R)-2-methylmalate dehydratase small subunit: leuD.
4. D-erythro-3-Methylmalate <=> 2-Oxobutanoate. 2-Oxobutanoate + CO2 + NADH + H+ <=> D-erythro-3-Methylmalate + NAD+ (R00994, EC 1.1.1.85). Catalysed by 3-isopropylmalate dehydrogenase: leuB (CHN51_17260).

Further reactions:
  Pyruvate => Parapyruvate. Parapyruvate <=> 2 Pyruvate (R00008, EC 4.1.3.17). Catalysed by 4-hydroxy-4-methyl-2-oxoglutarate aldolase: ligK (CHN51_00920).
  Pyruvate => (S)-2-Acetolactate. (S)-2-Acetolactate + CO2 <=> 2 Pyruvate (R00226, EC 2.2.1.6). Catalysed by acetolactate synthase I/II/III large subunit: CHN51_09845, CHN51_11585, CHN51_15775; acetolactate synthase I/III small subunit: CHN51_15780.
  Itaconate <=> Itaconyl-CoA. ATP + Itaconate + CoA <=> ADP + Orthophosphate + Itaconyl-CoA (R02404, EC 6.2.1.5). Catalysed by succinyl-CoA synthetase alpha subunit: CHN51_04640; succinyl-CoA synthetase beta subunit: CHN51_06125.
  Itaconyl-CoA <=> Itaconate. Succinyl-CoA + Itaconate <=> Succinate + Itaconyl-CoA (R02407, EC 2.8.3.-). Catalysed by itaconate CoA-transferase: CHN51_13020.
  (3S)-Citramalyl-CoA <=> Pyruvate. (3S)-Citramalyl-CoA <=> Acetyl-CoA + Pyruvate (R00237, EC 4.1.3.25). Catalysed by (S)-citramalyl-CoA lyase: CHN51_04320.
  (3S)-Citramalyl-CoA <=> Itaconyl-CoA. (3S)-Citramalyl-CoA <=> Itaconyl-CoA + H2O (R02491, EC 4.2.1.56). Catalysed by itaconyl-CoA hydratase: CHN51_04325.
